Organism: Glycine max
Source: PlantRegMap (part 2 of 2)
Method: promoter motif matches that lie in conserved elements or pass the FunTFBS conservation filter

Targets with a motif in a conserved element, continued:
Glyma.17G058300, Glyma.01G170100, Glyma.18G001300, Glyma.08G277600, Glyma.17G262000, Glyma.03G262400, Glyma.03G009800, Glyma.05G184000, Glyma.18G258800, Glyma.12G129700, Glyma.07G056100, Glyma.15G101200, Glyma.18G006100, Glyma.06G034300, Glyma.07G092500, Glyma.06G028300, Glyma.05G107500, Glyma.08G271400, Glyma.18G108100, Glyma.08G054400, Glyma.06G052100, Glyma.09G145500, Glyma.12G123900, Glyma.06G031400, Glyma.13G211000,
Glyma.08G049300, Glyma.02G244600, Glyma.11G079700, Glyma.07G080300, Glyma.10G109000, Glyma.16G203900, Glyma.20G186800, Glyma.06G001300, Glyma.12G084200, Glyma.02G213800, Glyma.07G089000, Glyma.09G156400, Glyma.U014900, Glyma.08G289300, Glyma.09G169600, Glyma.02G068800, Glyma.09G184500, Glyma.03G005900, Glyma.19G060100, Glyma.13G012100, Glyma.11G073900, Glyma.18G299100, Glyma.02G030800, Glyma.17G156200, Glyma.02G157000,
Glyma.01G035000, Glyma.16G009200, Glyma.04G254500, Glyma.10G277700, Glyma.18G124800, Glyma.12G141800, Glyma.04G038300, Glyma.06G143200, Glyma.11G063600, Glyma.05G156200, Glyma.07G082200, Glyma.03G007900, Glyma.06G040600, Glyma.13G049600, Glyma.20G194300, Glyma.05G096300, Glyma.09G049600, Glyma.09G155300, Glyma.09G006300, Glyma.10G229800, Glyma.04G043400, Glyma.06G234200, Glyma.11G158200, Glyma.06G104200, Glyma.19G025700,
Glyma.03G178500, Glyma.04G041800, Glyma.06G002800, Glyma.10G022900, Glyma.19G152800, Glyma.06G074800, Glyma.04G146400, Glyma.04G077500, Glyma.19G071500, Glyma.09G045800, Glyma.02G218900, Glyma.03G085600, Glyma.13G295100, Glyma.15G272900, Glyma.16G137800, Glyma.16G013300, Glyma.11G000400, Glyma.05G129800, Glyma.15G102800, Glyma.02G190100, Glyma.07G091000, Glyma.10G288100, Glyma.15G087000, Glyma.12G207700, Glyma.19G139000,
Glyma.05G169000, Glyma.11G046100, Glyma.08G107900, Glyma.06G175500, Glyma.19G045600, Glyma.04G221900, Glyma.04G050500, Glyma.03G256400, Glyma.18G038500, Glyma.17G072300, Glyma.09G233600, Glyma.U015600, Glyma.02G143100, Glyma.20G176500, Glyma.01G003100, Glyma.17G081300, Glyma.06G094800, Glyma.04G089200, Glyma.14G156400, Glyma.09G189200, Glyma.14G128500, Glyma.06G057800, Glyma.19G145400, Glyma.07G172600, Glyma.02G195900,
Glyma.15G260400, Glyma.20G156400, Glyma.20G160000, Glyma.06G139000, Glyma.12G074300, Glyma.17G029500, Glyma.10G160000, Glyma.04G114300, Glyma.01G229400, Glyma.08G034900, Glyma.06G142900, Glyma.18G072600, Glyma.15G071700, Glyma.05G081400, Glyma.17G077600, Glyma.10G261400, Glyma.08G196400, Glyma.18G186300, Glyma.16G086300, Glyma.02G266300, Glyma.07G213100, Glyma.02G031000, Glyma.04G053100, Glyma.05G001500, Glyma.01G071300,
Glyma.03G201900, Glyma.20G103100, Glyma.09G110100, Glyma.08G034000, Glyma.10G014100, Glyma.05G006300, Glyma.07G161700, Glyma.05G105400, Glyma.19G007900, Glyma.08G366800, Glyma.07G071300, Glyma.11G140300, Glyma.14G190200, Glyma.10G013700, Glyma.03G195900, Glyma.07G223300, Glyma.19G043600, Glyma.19G094200, Glyma.14G096200, Glyma.08G287800, Glyma.08G044600, Glyma.09G274300, Glyma.07G170700, Glyma.13G210900, Glyma.18G112500,
Glyma.05G132900, Glyma.08G206600, Glyma.05G031200, Glyma.02G224400, Glyma.07G254400, Glyma.07G062800, Glyma.15G226200, Glyma.05G009000, Glyma.13G239200, Glyma.09G127100, Glyma.16G134200, Glyma.20G220800, Glyma.16G091900, Glyma.16G139600, Glyma.07G099100, Glyma.20G171400, Glyma.04G036700, Glyma.03G263100, Glyma.20G188000, Glyma.08G232600, Glyma.12G213400, Glyma.12G071900, Glyma.17G163600, Glyma.06G104500, Glyma.16G173500,
Glyma.10G225900, Glyma.U034200, Glyma.02G115700, Glyma.18G066100, Glyma.13G147300, Glyma.13G293300, Glyma.18G012100, Glyma.09G154100, Glyma.01G072500, Glyma.12G001600, Glyma.03G062100, Glyma.18G014700, Glyma.17G206000, Glyma.14G025600, Glyma.11G184600, Glyma.09G138100, Glyma.07G005200, Glyma.09G214500, Glyma.20G115100, Glyma.20G044500, Glyma.04G171100, Glyma.03G234900, Glyma.U003100, Glyma.07G167700, Glyma.06G030200,
Glyma.14G170300, Glyma.04G244900, Glyma.05G098800, Glyma.07G195000, Glyma.20G019400, Glyma.11G203700, Glyma.10G060100, Glyma.04G016100, Glyma.11G134800, Glyma.14G123000, Glyma.05G060600, Glyma.08G205700, Glyma.04G120400, Glyma.04G093000, Glyma.17G210200, Glyma.05G178600, Glyma.16G053400, Glyma.19G158800, Glyma.01G079700, Glyma.02G249000, Glyma.06G243500, Glyma.12G122100, Glyma.03G246100, Glyma.09G271200, Glyma.12G206400,
Glyma.02G062300, Glyma.06G044700, Glyma.06G044100, Glyma.17G048000, Glyma.04G025600, Glyma.15G057700, Glyma.20G151500, Glyma.11G131900, Glyma.08G136900, Glyma.06G113400, Glyma.09G272600, Glyma.01G208500, Glyma.13G091900, Glyma.10G095400, Glyma.02G174600, Glyma.15G156900, Glyma.14G058500, Glyma.11G208700, Glyma.17G223700, Glyma.06G068200, Glyma.05G153300, Glyma.15G225900, Glyma.02G080400, Glyma.01G225600, Glyma.16G204600,
Glyma.02G257900, Glyma.03G256800, Glyma.13G111700, Glyma.15G266600, Glyma.02G168100, Glyma.11G046200, Glyma.10G196500, Glyma.15G103300, Glyma.07G207600, Glyma.04G236800, Glyma.04G024800, Glyma.02G149500, Glyma.03G040600, Glyma.04G168500, Glyma.05G032400, Glyma.19G250800, Glyma.03G041600, Glyma.10G144400, Glyma.12G206300, Glyma.04G149600, Glyma.16G146100, Glyma.19G196400, Glyma.11G111800, Glyma.17G010100, Glyma.15G115800,
Glyma.02G103900, Glyma.05G083200, Glyma.16G160400, Glyma.19G109400, Glyma.11G145600, Glyma.17G198200, Glyma.01G123900, Glyma.05G003600, Glyma.04G190600, Glyma.18G096400, Glyma.08G164800, Glyma.11G007800, Glyma.02G287600, Glyma.11G028900, Glyma.05G002300, Glyma.15G072700, Glyma.02G025900, Glyma.14G219100, Glyma.11G167800, Glyma.10G246300, Glyma.03G227900, Glyma.10G295700, Glyma.15G095700, Glyma.19G232900, Glyma.11G181300,
Glyma.14G028600, Glyma.01G053200, Glyma.06G234400, Glyma.01G012300, Glyma.03G108200, Glyma.09G149500, Glyma.03G245000, Glyma.05G035200, Glyma.12G218100, Glyma.16G155000, Glyma.18G093200, Glyma.13G283300, Glyma.U024600, Glyma.13G089800, Glyma.07G001700, Glyma.05G113900, Glyma.08G206700, Glyma.15G101100, Glyma.06G249900, Glyma.07G169200, Glyma.14G087500, Glyma.14G084100, Glyma.20G103700, Glyma.10G230800, Glyma.04G155800,
Glyma.10G266900, Glyma.03G195800, Glyma.02G156900, Glyma.20G057200, Glyma.11G239300, Glyma.02G007500, Glyma.18G050400, Glyma.13G134800, Glyma.19G057600, Glyma.19G193200, Glyma.11G036800, Glyma.18G093700, Glyma.09G108600, Glyma.06G140800, Glyma.20G020600, Glyma.17G055800, Glyma.11G089500, Glyma.04G053900, Glyma.02G019200, Glyma.13G118600, Glyma.10G018200, Glyma.14G077200, Glyma.01G116400, Glyma.10G009800, Glyma.14G103000,
Glyma.16G210700, Glyma.20G221600, Glyma.15G249800, Glyma.13G210300, Glyma.14G088200, Glyma.17G262100, Glyma.14G210800, Glyma.13G021100, Glyma.04G056400, Glyma.08G337600, Glyma.12G173000, Glyma.13G078300, Glyma.07G054500, Glyma.12G039200, Glyma.19G213100, Glyma.20G200500, Glyma.18G215000, Glyma.16G000100, Glyma.13G053300, Glyma.03G238000, Glyma.17G224800, Glyma.12G219800, Glyma.03G254400, Glyma.18G146400, Glyma.08G136100,
Glyma.01G144200, Glyma.19G108000, Glyma.18G057000, Glyma.02G248600, Glyma.01G082200, Glyma.15G163600, Glyma.06G286400, Glyma.05G031000, Glyma.13G272600, Glyma.18G011100, Glyma.02G250700, Glyma.07G246700, Glyma.16G023300, Glyma.01G059300, Glyma.01G191900, Glyma.01G194800, Glyma.09G052500, Glyma.17G255000, Glyma.11G086400, Glyma.19G059500, Glyma.06G042400, Glyma.09G016600, Glyma.02G205800, Glyma.15G245500, Glyma.19G247400,
Glyma.05G210500, Glyma.11G094800, Glyma.12G151300, Glyma.11G228000, Glyma.06G191200, Glyma.06G289800, Glyma.04G084700, Glyma.12G186900, Glyma.20G054300, Glyma.08G113200, Glyma.02G115400, Glyma.15G245200, Glyma.07G058100, Glyma.02G053900, Glyma.17G167800, Glyma.11G109200, Glyma.14G061600, Glyma.07G208400, Glyma.04G022800, Glyma.15G158100, Glyma.03G057200, Glyma.05G054400, Glyma.02G185400, Glyma.08G309500, Glyma.02G069100,
Glyma.12G038300, Glyma.16G041400, Glyma.18G004300, Glyma.15G005500, Glyma.10G069300, Glyma.04G066200, Glyma.06G193200, Glyma.U011500, Glyma.18G288200, Glyma.05G120500, Glyma.19G179300, Glyma.08G075000, Glyma.10G015400, Glyma.13G146800, Glyma.20G212900, Glyma.15G225600, Glyma.01G226900, Glyma.14G070900, Glyma.11G019500, Glyma.11G098900, Glyma.02G196900, Glyma.07G041100, Glyma.12G117300, Glyma.05G131700, Glyma.01G074800,
Glyma.18G029200, Glyma.15G111000, Glyma.02G254400, Glyma.05G110200, Glyma.08G259500, Glyma.13G118200, Glyma.08G192000, Glyma.13G023200, Glyma.19G088100, Glyma.13G270900, Glyma.18G140000, Glyma.01G192600, Glyma.06G025500, Glyma.14G166500, Glyma.01G046400, Glyma.17G240400, Glyma.02G166000, Glyma.05G241000, Glyma.12G133500, Glyma.07G055400, Glyma.11G211300, Glyma.14G137600, Glyma.02G051800, Glyma.15G178700, Glyma.13G308100,
Glyma.14G216400, Glyma.09G112300, Glyma.03G061900, Glyma.01G061300, Glyma.19G046800, Glyma.02G074600, Glyma.15G167700, Glyma.09G154500, Glyma.01G042900, Glyma.07G264000, Glyma.06G116800, Glyma.18G290400, Glyma.19G042700, Glyma.10G274600, Glyma.06G093800, Glyma.06G248100, Glyma.08G246400, Glyma.10G112600, Glyma.19G094100, Glyma.08G139400, Glyma.11G133200, Glyma.03G124300, Glyma.08G192600, Glyma.02G291900, Glyma.20G029600,
Glyma.02G214000, Glyma.18G219400, Glyma.07G017500, Glyma.02G183100, Glyma.01G057900, Glyma.03G048000, Glyma.08G366600, Glyma.14G040400, Glyma.06G043000, Glyma.08G135300, Glyma.16G205000, Glyma.05G096600, Glyma.05G081300, Glyma.14G010400, Glyma.07G135700, Glyma.15G229500, Glyma.13G148300, Glyma.17G209300, Glyma.08G141700, Glyma.06G073200, Glyma.03G042000, Glyma.U021400, Glyma.17G155500, Glyma.12G116100, Glyma.17G094200,
Glyma.13G343100, Glyma.01G200500, Glyma.16G134600, Glyma.09G215100, Glyma.15G150300, Glyma.08G335500, Glyma.02G132600, Glyma.08G242700, Glyma.02G301400, Glyma.09G101000, Glyma.02G212300, Glyma.18G239400, Glyma.20G155300, Glyma.17G080300, Glyma.20G076400, Glyma.19G146300, Glyma.05G026200, Glyma.13G309900, Glyma.08G347600, Glyma.08G040800, Glyma.15G064600, Glyma.12G025000, Glyma.03G161700, Glyma.05G159500, Glyma.20G157500,
Glyma.02G311400, Glyma.18G159000, Glyma.03G185000, Glyma.02G106400, Glyma.11G086900, Glyma.11G012500, Glyma.07G141600, Glyma.12G089400, Glyma.09G011300, Glyma.09G185200, Glyma.01G087500, Glyma.06G217700, Glyma.18G024200, Glyma.18G010000, Glyma.13G204200, Glyma.18G096800, Glyma.13G116100, Glyma.12G011100, Glyma.15G268200, Glyma.04G178600, Glyma.08G009400, Glyma.06G178000, Glyma.04G140400, Glyma.04G043700, Glyma.01G034200,
Glyma.08G165900, Glyma.08G107100, Glyma.16G062300, Glyma.12G209100, Glyma.10G027000, Glyma.20G110800, Glyma.07G234900, Glyma.09G124100, Glyma.05G219900, Glyma.11G032200, Glyma.04G092000, Glyma.17G113600, Glyma.13G206100, Glyma.07G055900, Glyma.12G092000, Glyma.16G097100, Glyma.14G104800, Glyma.07G051800, Glyma.10G256200, Glyma.13G205000, Glyma.04G098700, Glyma.02G305300, Glyma.11G058500, Glyma.16G004100, Glyma.08G035700,
Glyma.17G153100, Glyma.15G157900, Glyma.02G248300, Glyma.U020600, Glyma.07G128900, Glyma.11G085700, Glyma.02G200400, Glyma.01G245000, Glyma.15G150800, Glyma.03G010400, Glyma.19G046300, Glyma.15G051100, Glyma.19G017700, Glyma.03G249500, Glyma.U021700, Glyma.17G219600, Glyma.11G229700, Glyma.06G055600, Glyma.19G006700, Glyma.15G180700, Glyma.18G134000, Glyma.02G304000, Glyma.17G208100, Glyma.16G128600, Glyma.19G248300,
Glyma.11G012200, Glyma.01G200300, Glyma.13G011600, Glyma.17G158900, Glyma.18G138100, Glyma.20G115200, Glyma.16G114700, Glyma.09G199800, Glyma.08G131800, Glyma.11G073300, Glyma.13G361100, Glyma.03G150300, Glyma.13G292200, Glyma.09G200500, Glyma.19G132500, Glyma.18G047400, Glyma.15G008300, Glyma.06G040800, Glyma.16G083400, Glyma.12G010300, Glyma.08G087300, Glyma.12G155200, Glyma.09G044200, Glyma.15G047400, Glyma.20G193700,
Glyma.19G140400, Glyma.19G024600, Glyma.10G228500, Glyma.13G217000, Glyma.16G029000, Glyma.15G103600, Glyma.04G092700, Glyma.03G059700, Glyma.07G151000, Glyma.05G184100, Glyma.01G213000, Glyma.11G130900, Glyma.04G010500, Glyma.19G122700, Glyma.02G085300, Glyma.15G190500, Glyma.15G082200, Glyma.08G060800, Glyma.18G063000, Glyma.13G020800, Glyma.10G123200, Glyma.12G094600, Glyma.13G024100, Glyma.17G207200, Glyma.10G039400,
Glyma.17G137100, Glyma.17G001000, Glyma.08G003000, Glyma.09G014800, Glyma.01G226000, Glyma.08G298800, Glyma.17G159700, Glyma.12G221400, Glyma.05G001300, Glyma.14G096400, Glyma.11G086300, Glyma.19G232700, Glyma.06G165800, Glyma.19G004200, Glyma.13G296800, Glyma.10G044200, Glyma.16G052500, Glyma.10G110800, Glyma.06G324200, Glyma.09G165900, Glyma.08G002900, Glyma.08G103200, Glyma.15G129300, Glyma.11G162300, Glyma.06G257800,
Glyma.06G039300, Glyma.18G007800, Glyma.11G003300, Glyma.15G029800, Glyma.08G238300, Glyma.17G235500, Glyma.03G259000, Glyma.09G133600, Glyma.11G136400, Glyma.09G223800, Glyma.04G091900, Glyma.09G067000, Glyma.08G139300, Glyma.16G066200, Glyma.01G190300, Glyma.09G125000, Glyma.04G223400, Glyma.14G197400, Glyma.10G114200, Glyma.11G117900, Glyma.03G136200, Glyma.13G271300, Glyma.10G055400, Glyma.11G065200, Glyma.10G128200,
Glyma.11G051300, Glyma.09G194600, Glyma.18G280700, Glyma.01G130600, Glyma.15G168200, Glyma.18G037000, Glyma.19G119600, Glyma.20G222000, Glyma.12G057700, Glyma.05G134000, Glyma.06G263800, Glyma.03G001700, Glyma.15G180800, Glyma.12G169900, Glyma.11G225100, Glyma.05G059200, Glyma.04G045600, Glyma.15G163800, Glyma.11G031700, Glyma.15G095200, Glyma.15G258300, Glyma.12G226800, Glyma.13G236700, Glyma.02G255600, Glyma.14G143600,
Glyma.13G223700, Glyma.03G109700, Glyma.17G130300, Glyma.19G152500, Glyma.03G015500, Glyma.13G011200, Glyma.06G150800, Glyma.03G001900, Glyma.19G141500, Glyma.14G045400, Glyma.11G120300, Glyma.12G184600, Glyma.03G167000, Glyma.11G017400, Glyma.09G195800, Glyma.20G016300, Glyma.07G127400, Glyma.20G083500, Glyma.08G263800, Glyma.01G082400, Glyma.13G254500, Glyma.11G142400, Glyma.04G084400, Glyma.07G070000, Glyma.04G216200,
Glyma.14G153900, Glyma.08G239500, Glyma.15G071200, Glyma.04G174500, Glyma.11G228200, Glyma.16G128800, Glyma.20G082000, Glyma.08G299200, Glyma.16G003400, Glyma.09G271600, Glyma.16G119300, Glyma.17G159600, Glyma.13G236600, Glyma.07G011100, Glyma.06G131200, Glyma.02G058500, Glyma.19G203500, Glyma.06G275200, Glyma.10G130100, Glyma.06G309300, Glyma.08G124100, Glyma.20G094700, Glyma.06G144300, Glyma.18G194100, Glyma.16G120200,
Glyma.20G101500, Glyma.07G243000, Glyma.01G228300, Glyma.04G254400, Glyma.11G171400, Glyma.06G230200, Glyma.03G227100, Glyma.02G248800, Glyma.17G012800, Glyma.09G080900, Glyma.15G147000, Glyma.05G100200, Glyma.12G214800, Glyma.20G190100, Glyma.07G212100, Glyma.20G189500, Glyma.17G084000, Glyma.02G272900, Glyma.19G191100, Glyma.13G094400, Glyma.10G014200, Glyma.07G019600, Glyma.03G220500, Glyma.06G021100, Glyma.19G089700,
Glyma.01G216400, Glyma.19G092100, Glyma.08G278100, Glyma.14G007500, Glyma.16G024600, Glyma.14G106500, Glyma.15G014800, Glyma.18G188400, Glyma.06G291600, Glyma.14G066000, Glyma.01G192900, Glyma.U020000, Glyma.19G139200, Glyma.06G054200, Glyma.07G233400, Glyma.12G063100, Glyma.14G136300, Glyma.07G112800, Glyma.14G100500, Glyma.06G284800, Glyma.09G114200, Glyma.11G247500, Glyma.06G020100, Glyma.08G170100, Glyma.20G192000,
Glyma.03G135700, Glyma.16G030400, Glyma.04G158600, Glyma.17G009500, Glyma.20G077700, Glyma.12G038000, Glyma.03G063000, Glyma.20G226700, Glyma.17G059800, Glyma.01G038800, Glyma.06G136800, Glyma.10G048900, Glyma.15G170300, Glyma.17G002400, Glyma.02G055500, Glyma.09G166900, Glyma.08G344900, Glyma.02G132400, Glyma.18G025300, Glyma.04G075400, Glyma.15G071800, Glyma.11G200100, Glyma.06G127500, Glyma.17G000900, Glyma.15G076900,
Glyma.06G296000, Glyma.11G247100, Glyma.18G220100, Glyma.11G070100, Glyma.18G182600, Glyma.03G260700, Glyma.20G008800, Glyma.11G011000, Glyma.13G260200, Glyma.17G124800, Glyma.19G000500, Glyma.09G005500, Glyma.16G042000, Glyma.09G231400, Glyma.U018600, Glyma.09G183700, Glyma.08G240200, Glyma.13G314100, Glyma.10G093900, Glyma.10G261600, Glyma.10G060200, Glyma.10G009200, Glyma.04G225800, Glyma.03G062400, Glyma.17G125500,
Glyma.09G283500, Glyma.02G132800, Glyma.11G104100, Glyma.06G156000, Glyma.12G171000, Glyma.08G072900, Glyma.20G199700, Glyma.11G200000, Glyma.13G022700, Glyma.15G244700, Glyma.12G155600, Glyma.02G057600, Glyma.15G098400, Glyma.18G062500, Glyma.01G022000, Glyma.09G129000, Glyma.14G124000, Glyma.06G291500, Glyma.10G035500, Glyma.06G099400, Glyma.03G190600, Glyma.13G258400, Glyma.17G180500, Glyma.11G033400, Glyma.07G081200,
Glyma.13G196300, Glyma.20G018400, Glyma.09G225500, Glyma.10G111200, Glyma.01G088800, Glyma.11G231600, Glyma.20G115000, Glyma.10G275700, Glyma.04G206800, Glyma.10G041500, Glyma.19G028100, Glyma.20G015700, Glyma.10G082000, Glyma.01G086200, Glyma.19G020500, Glyma.15G120100, Glyma.13G334900, Glyma.14G216200, Glyma.03G258600, Glyma.19G196200, Glyma.08G244400, Glyma.03G120400, Glyma.08G084300, Glyma.04G122900, Glyma.18G123400,
Glyma.15G113600, Glyma.04G052900, Glyma.06G207400, Glyma.06G245300, Glyma.17G091300, Glyma.18G117700, Glyma.10G213800, Glyma.12G076900, Glyma.06G269100, Glyma.02G208200, Glyma.07G222500, Glyma.12G076500, Glyma.14G164200, Glyma.17G078100, Glyma.09G006600, Glyma.11G115000, Glyma.08G018500, Glyma.13G103100, Glyma.02G045000, Glyma.09G158200, Glyma.06G055000, Glyma.12G139200, Glyma.05G095000, Glyma.01G244700, Glyma.09G143100,
Glyma.01G043900, Glyma.16G215800, Glyma.03G186500, Glyma.20G242800, Glyma.14G054100, Glyma.03G089800, Glyma.01G045100, Glyma.11G043300, Glyma.07G272900, Glyma.17G133400, Glyma.15G201900, Glyma.09G108500, Glyma.10G046300, Glyma.15G059300, Glyma.20G223900, Glyma.06G151000, Glyma.08G333700, Glyma.13G050300, Glyma.13G131300, Glyma.01G115000, Glyma.11G231300, Glyma.10G136100, Glyma.07G005000, Glyma.08G168800, Glyma.08G354400,
Glyma.20G172500, Glyma.03G242600, Glyma.05G218000, Glyma.11G179800, Glyma.02G202600, Glyma.02G241100, Glyma.19G049400, Glyma.19G046600, Glyma.05G055900, Glyma.18G214200, Glyma.15G041800, Glyma.16G182300, Glyma.07G248200, Glyma.20G189400, Glyma.17G057100, Glyma.15G236200, Glyma.15G001100, Glyma.16G090500, Glyma.13G100100, Glyma.04G157100, Glyma.15G127200, Glyma.05G241800, Glyma.08G056700, Glyma.02G072000, Glyma.03G082000,
Glyma.05G238300, Glyma.15G072600, Glyma.12G174000, Glyma.04G087300, Glyma.10G063200, Glyma.12G038600, Glyma.14G093700, Glyma.10G275200, Glyma.05G211100, Glyma.18G238400, Glyma.03G036000, Glyma.11G256500, Glyma.01G035700, Glyma.10G111800, Glyma.10G187000, Glyma.09G009500, Glyma.18G189100, Glyma.07G009500, Glyma.15G081200, Glyma.14G214500, Glyma.02G089400, Glyma.14G129100, Glyma.U044900, Glyma.U033900, Glyma.20G136600,
Glyma.05G108900, Glyma.03G064200, Glyma.01G243100, Glyma.13G048600, Glyma.04G099500, Glyma.03G175300, Glyma.06G029600, Glyma.09G114000, Glyma.02G009000, Glyma.10G092900, Glyma.20G245300, Glyma.04G085500, Glyma.20G159200, Glyma.13G113300, Glyma.20G245900, Glyma.09G103000, Glyma.17G186100, Glyma.19G211200, Glyma.02G006400, Glyma.02G075200, Glyma.02G055100, Glyma.03G139800, Glyma.11G139000, Glyma.18G030000, Glyma.17G079700,
Glyma.04G089300, Glyma.04G041900, Glyma.09G255500, Glyma.07G131800, Glyma.02G010900, Glyma.10G272700, Glyma.12G235700, Glyma.01G026800, Glyma.05G021300, Glyma.04G253700, Glyma.02G305000, Glyma.06G001000, Glyma.11G105600, Glyma.08G319600, Glyma.10G047800, Glyma.14G143100, Glyma.11G073800, Glyma.04G025500, Glyma.05G097600, Glyma.09G020800, Glyma.05G002400, Glyma.10G110900, Glyma.03G113000, Glyma.09G130100, Glyma.02G129000,
Glyma.14G009200, Glyma.04G254000, Glyma.20G069000, Glyma.05G156700, Glyma.13G021800, Glyma.03G198900, Glyma.10G285700, Glyma.15G139100, Glyma.13G210400, Glyma.04G031300, Glyma.07G205800, Glyma.20G179700, Glyma.08G131300, Glyma.17G134500, Glyma.02G131300, Glyma.17G105200, Glyma.10G024300, Glyma.03G234800, Glyma.03G119000, Glyma.03G140000, Glyma.17G074200, Glyma.20G043200, Glyma.20G228300, Glyma.11G050200, Glyma.04G236500,
Glyma.13G358500, Glyma.19G120100, Glyma.12G022500, Glyma.02G205400, Glyma.01G158300, Glyma.07G029200, Glyma.04G210200, Glyma.03G228500, Glyma.06G253800, Glyma.14G054200, Glyma.10G058200, Glyma.16G099700, Glyma.02G013100, Glyma.18G217700, Glyma.07G212200, Glyma.03G152200, Glyma.17G074100, Glyma.08G333200, Glyma.05G050000, Glyma.08G177600, Glyma.08G290800, Glyma.13G066800, Glyma.13G301800, Glyma.09G240900, Glyma.04G184400,
Glyma.11G165100, Glyma.11G067200, Glyma.19G069200, Glyma.18G181100, Glyma.18G133200, Glyma.04G227700, Glyma.20G016600, Glyma.12G054900, Glyma.03G130400, Glyma.12G173700, Glyma.03G059300, Glyma.19G004000, Glyma.08G004000, Glyma.20G012800, Glyma.12G165000, Glyma.02G152500, Glyma.02G225100, Glyma.08G334300, Glyma.02G034600, Glyma.01G213500, Glyma.08G031400, Glyma.14G029300, Glyma.18G212600, Glyma.10G188000, Glyma.07G222400,
Glyma.05G026500, Glyma.04G218900, Glyma.05G104800, Glyma.08G252600, Glyma.20G130700, Glyma.06G000900, Glyma.10G248100, Glyma.15G246400, Glyma.07G043200, Glyma.06G314700, Glyma.12G088000, Glyma.14G163500, Glyma.10G018300, Glyma.18G137700, Glyma.19G127700, Glyma.05G077800, Glyma.11G164300, Glyma.01G128700, Glyma.04G065500, Glyma.12G203100, Glyma.12G030500, Glyma.16G025000, Glyma.15G058600, Glyma.04G075500, Glyma.05G177600,
Glyma.03G061700, Glyma.02G066100, Glyma.12G210000, Glyma.10G044700, Glyma.03G149800, Glyma.20G079700, Glyma.06G290000, Glyma.02G092300, Glyma.17G040800, Glyma.20G117200, Glyma.07G091300, Glyma.10G039900, Glyma.18G263000, Glyma.18G185600, Glyma.02G156700, Glyma.13G055200, Glyma.09G212100, Glyma.01G213800, Glyma.03G201800, Glyma.13G159700, Glyma.01G106000, Glyma.09G234400, Glyma.06G098700, Glyma.12G030400, Glyma.13G209400,
Glyma.19G093200, Glyma.13G111800, Glyma.17G090900, Glyma.13G241700, Glyma.15G165400, Glyma.14G222100, Glyma.04G108600, Glyma.05G016700, Glyma.08G218900, Glyma.13G174500, Glyma.06G069500, Glyma.11G242400, Glyma.11G165000

Regulon: Glyma.04G062900 targets
